Organism: Spirodela polyrhiza
Source: MapMan bin assignment (MapMan store resource 545)

Genes assigned to this bin (1):
- spipo13g0035100

MapMan bin: Protein biosynthesis > organelle machinery > mitochondrial ribosome biogenesis > mitochondrial ribosome-associated proteins > ribosome biogenesis GTPase (SIN2)
Identifier: 17.6.1.4.2
Parent bin: Protein biosynthesis > organelle machinery > mitochondrial ribosome biogenesis > mitochondrial ribosome-associated proteins
